One subsystem of Gut microbiome atlas model msp_1859, a genome-scale metabolic model of unclassified Alistipes (metagenomic species pangenome msp_1859): 9 reactions.
The model file names no subsystems; reactions are grouped by the subsystem or pathway that their identifiers have in BiGG, VMH, KEGG or MetaCyc, so a group may be only a fragment of its pathway.

- NADPH + NH3 + 2-Oxoglutarate + H+ => H2O + NADP + L-Glutamate in the cytosol. L-Glutamate:NADP+ oxidoreductase (deaminating) (EC 1.4.1.3, 1.4.1.4), no gene assigned.
- ATP + NH3 + L-Glutamate => ADP + Phosphate + L-Glutamine + H+ in the cytosol. L-Glutamate:ammonia ligase (ADP-forming) (EC 6.3.1.2), no gene assigned.
- NADPH + 2-Oxoglutarate + L-Glutamine + H+ => NADP + 2 L-Glutamate in the cytosol. L-Glutamate:NADP+ oxidoreductase (transaminating) (EC 1.4.1.13), no gene assigned.
- 2-Oxoglutarate + L-Aspartate <=> L-Glutamate + Oxaloacetate in the cytosol. L-Aspartate:2-oxoglutarate aminotransferase (EC 2.6.1.1), no gene assigned.
- 2-Oxoglutarate + GABA <=> L-Glutamate + 4-Oxobutanoate in the cytosol. 4-Aminobutanoate:2-oxoglutarate aminotransferase (EC 2.6.1.19), no gene assigned.
- H2O + L-Glutamine => NH3 + L-Glutamate in the cytosol. L-Glutamine amidohydrolase (EC 3.5.1.2, 3.5.1.38, 6.3.5.5), no gene assigned.
- L-Glutamine + D-fructose-6-phosphate => L-Glutamate + D-Glucosamine phosphate in the cytosol. L-Glutamine:D-fructose-6-phosphate aminotransferase (hexose (EC 2.6.1.16), no gene assigned.
- H2O + L-Asparagine => NH3 + L-Aspartate in the cytosol. L-Asparagine amidohydrolase (EC 3.5.1.1, 3.5.1.38), no gene assigned.
- H2O + O2 + L-Aspartate => NH3 + H2O2 + Oxaloacetate in the cytosol. L-Aspartic acid:oxygen oxidoreductase (deaminating) (EC 1.4.3.2, 1.4.3.16), no gene assigned.

Subsystem: Alanine, aspartate and glutamate metabolism